Organism: Beta vulgaris subsp. vulgaris
Source: MapMan bin assignment (MapMan store resource 534)

Genes assigned to this bin (1):
- bv3_068150_jkis

MapMan bin: Multi-process regulation > phosphatidylinositol and inositol phosphate system > degradation > phosphatidylinositol 3-phosphate phosphatase (MTM)
Identifier: 27.6.2.5
Parent bin: Multi-process regulation > phosphatidylinositol and inositol phosphate system > degradation
